# Polycomb repressive complex - Dromaius novaehollandiae (emu)
KEGG pathway dne03083
Organism: Dromaius novaehollandiae (emu) (Eukaryotes > Animals > Birds > Palaeognathae)
Derived from the reference map by orthology, which does not show that the pathway is active here.
Class: Genetic Information Processing > Chromosome

Genes
- SKP1 (112994062): S-phase kinase-associated protein 1 [K03094]
- MAX (112993460): protein max isoform X1 [K04453]
- EP300 (112984045): histone acetyltransferase p300 [K04498; EC 2.3.1.48]
- CREBBP (112986891): CREB-binding protein isoform X1 [K04498; EC 2.3.1.48]
- TFDP1 (112981379): transcription factor Dp-1 isoform X1 [K04683]
- HDAC1 (112982068): histone deacetylase 1 [K06067; EC 3.5.1.98]
- HDAC2 (112997477): histone deacetylase 2 [K06067; EC 3.5.1.98]
- UBE2D2 (112986295): ubiquitin-conjugating enzyme E2 D2 [K06689; EC 2.3.2.23]
- UBE2D1 (112986637): ubiquitin-conjugating enzyme E2 D1 isoform X1 [K06689; EC 2.3.2.23]
- UBE2D3 (112988438): ubiquitin-conjugating enzyme E2 D3 [K06689; EC 2.3.2.23]
- BAP1 (112986942): ubiquitin carboxyl-terminal hydrolase BAP1 isoform X1 [K08588; EC 3.4.19.12]
- YY1 (112989922): transcriptional repressor protein YY1 [K09201]
- E2F6 (112981495): transcription factor E2F6 isoform X1 [K09390]
- FOXK1 (112992920): forkhead box protein K1 [K09404]
- FOXK2 (112995549): forkhead box protein K2 isoform X1 [K09404]
- OGT (112989733): UDP-N-acetylglucosamine--peptide N-acetylglucosaminyltransferase 110 kDa subunit isoform X1 [K09667; EC 2.4.1.255]
- KDM2A (112988614): lysine-specific demethylase 2A [K10276; EC 1.14.11.27]
- KDM2B (112991810): lysine-specific demethylase 2B isoform X1 [K10276; EC 1.14.11.27]
- RNF2 (112983754): E3 ubiquitin-protein ligase RING2 [K10695; EC 2.3.2.27]
- 112997503: E3 ubiquitin-protein ligase RING2-B-like [K10695; EC 2.3.2.27]
- RBBP4 (112982075): histone-binding protein RBBP4 [K10752]
- EZH2 (112997513): histone-lysine N-methyltransferase EZH2 isoform X1 [K11430; EC 2.1.1.356]
- CBX4 (112986746): E3 SUMO-protein ligase CBX4 [K11452; EC 2.3.2.-]
- CBX6 (112984220): chromobox protein 6 [K11453]
- CBX7 (112984201): chromobox protein 7 [K11454]
- CBX8 (112991626): chromobox protein 8 [K11455]
- PHC1 (112994446): polyhomeotic-like protein 1 [K11456]
- PHC3 (112986437): polyhomeotic-like protein 3 [K11458]
- BMI1 (112982310): polycomb group RING finger protein 4 [K11459]
- PCGF2 (112991889): polycomb group RING finger protein 2 [K11460]
- SCMH1 (112984547): polycomb protein SCMH1 [K11461]
- EED (112985018): polycomb protein EED [K11462]
- SUZ12 (112982486): polycomb protein SUZ12 [K11463]
- SCML2 (112995649): sex comb on midleg-like protein 2 [K11465]
- YAF2 (112993773): YY1-associated factor 2 [K11468]
- PCGF6 (112989279): polycomb group RING finger protein 6 [K11470]
- ASXL3 (112984822): additional sex combs-like protein [K11471]
- ASXL1 (112987249): additional sex combs-like protein [K11471]
- ASXL2 (112989862): additional sex combs-like protein [K11471]
- JARID2 (112990925): protein Jumonji [K11478]
- 112993610: aurora kinase B-like [K11479; EC 2.7.11.1]
- MTF2 (112993147): metal-response element-binding transcription factor 2 [K11485]
- PHF19 (112979948): PHD finger protein 19 isoform X1 [K11486]
- PCGF1 (112990706): polycomb group RING finger protein 1 [K11487]
- PCGF3 (112982743): polycomb group RING finger protein 3 [K11488]
- PCGF5 (112979713): polycomb group RING finger protein 5 [K11489]
- CBX3 (112985284): chromobox protein 3 [K11586]
- RBBP7 (112995660): histone-binding protein RBBP7 [K11659]
- DCAF7 (112982775): DDB1- and CUL4-associated factor 7 [K11805]
- USP7 (112981018): ubiquitin carboxyl-terminal hydrolase 7 [K11838; EC 3.4.19.12]
- USP16 (112985172): ubiquitin carboxyl-terminal hydrolase 16 isoform X1 [K11844; EC 3.4.19.12]
- USP45 (112996548): ubiquitin carboxyl-terminal hydrolase 45 isoform X1 [K11844; EC 3.4.19.12]
- TEX10 (112988252): testis-expressed protein 10 isoform X1 [K14827]
- WDR5 (112979920): COMPASS component SWD3 [K14963]
- EZH1 (112995826): histone-lysine N-methyltransferase EZH1 isoform X1 [K17451; EC 2.1.1.356]
- AEBP2 (112990494): zinc finger protein AEBP2 isoform X1 [K17452]
- AUTS2 (112987402): autism susceptibility gene 2 protein [K23214]
- BCOR (112985475): bcl-6 corepressor [K23215]
- MBD5 (112981722): methyl-CpG-binding domain protein 5 [K23219]
- MGA (112980725): MAX gene-associated protein [K23399]
- BCORL1 (112990896): BCL-6 corepressor-like protein 1 [K26199]
- FBRSL1 (112987129): fibrosin-1-like protein [K26254]
- 112984777: ligand-dependent corepressor [K26260]
- LCOR (112984778): ligand-dependent corepressor [K26260]
- SFMBT1 (112986202): scm-like with four MBT domains protein [K26269]
- SFMBT2 (112994809): scm-like with four MBT domains protein [K26269]
